Fatty acid degradation - Nostoc carneum
KEGG pathway ncw00071
Organism: Nostoc carneum (Prokaryotes > Bacteria > Cyanobacteriota > Nostoc)
The steps and any description are KEGG's general ones. This genome's genes are matched to them by orthology.
Only part of this genome's gene assignments is listed here.
Class: Metabolism > Lipid metabolism

## Reactions
Hexadecanoic acid <=> Palmitoyl-CoA. ATP + Hexadecanoic acid + CoA <=> AMP + Palmitoyl-CoA + Diphosphate (R01280, EC 6.2.1.3). Catalysed by long-chain-fatty-acid---CoA ligase: NIES2107_47300.

## Modules complete in this genome
beta-Oxidation, acyl-CoA synthesis (M00086)
